# Protein biosynthesis > ribosome biogenesis > large ribosomal subunit (LSU) > LSU proteome > component RPL31

Organism: Vaccinium macrocarpon
Source: MapMan bin assignment (PLAZA 5.0)

Genes assigned to this bin (2):
- vmacro06270
- vmacro10823

Identifier: 17.1.2.1.32
Parent bin: Protein biosynthesis > ribosome biogenesis > large ribosomal subunit (LSU) > LSU proteome
